A KEGG organism pathway
Organism: Rubrobacter xylanophilus (Prokaryotes > Bacteria > Actinomycetota > Rubrobacter)
Genes are placed on KEGG's reference pathway by orthology. The organism may not use every step.

Reaction sequence 1
(1) 3-Methyl-2-oxobutanoic acid + Acetyl-CoA => alpha-Isopropylmalate. alpha-Isopropylmalate + CoA <=> Acetyl-CoA + 3-Methyl-2-oxobutanoic acid + H2O (R01213, EC 2.3.3.13). Catalysed by 2-isopropylmalate synthase: Rxyl_3129, Rxyl_3131.
(2) alpha-Isopropylmalate <=> (2R,3S)-3-Isopropylmalate. alpha-Isopropylmalate <=> 2-Isopropylmaleate + H2O (R03968, EC 4.2.1.33). Catalysed by 3-isopropylmalate/(R)-2-methylmalate dehydratase large subunit: Rxyl_0278, Rxyl_1693; 3-isopropylmalate/(R)-2-methylmalate dehydratase small subunit: Rxyl_0279, Rxyl_1692. Then: (2R,3S)-3-Isopropylmalate <=> 2-Isopropylmaleate + H2O (R04001, EC 4.2.1.33). Catalysed by 3-isopropylmalate/(R)-2-methylmalate dehydratase large subunit: Rxyl_0278, Rxyl_1693; 3-isopropylmalate/(R)-2-methylmalate dehydratase small subunit: Rxyl_0279, Rxyl_1692.
(3) (2R,3S)-3-Isopropylmalate => 4-Methyl-2-oxopentanoate. (2R,3S)-3-Isopropylmalate + NAD+ <=> (2S)-2-Isopropyl-3-oxosuccinate + NADH + H+ (R04426, EC 1.1.1.85). Catalysed by 3-isopropylmalate dehydrogenase: Rxyl_3130. Then: 4-Methyl-2-oxopentanoate + CO2 <=> (2S)-2-Isopropyl-3-oxosuccinate (R01652). Non-enzymatic.

Reaction sequence 2
(1) Pyruvate => (S)-2-Acetolactate. (S)-2-Acetolactate + CO2 <=> 2 Pyruvate (R00226, EC 2.2.1.6). Catalysed by acetolactate synthase I/II/III large subunit: Rxyl_2477, Rxyl_3125.
(2) (S)-2-Acetolactate <=> 3-Hydroxy-3-methyl-2-oxobutanoic acid (R05071, EC 1.1.1.86). Catalysed by ketol-acid reductoisomerase: Rxyl_3127.
(3) 3-Hydroxy-3-methyl-2-oxobutanoic acid <=> (R)-2,3-Dihydroxy-3-methylbutanoate. (R)-2,3-Dihydroxy-3-methylbutanoate + NADP+ <=> 3-Hydroxy-3-methyl-2-oxobutanoic acid + NADPH + H+ (R04440, EC 1.1.1.86). Catalysed by ketol-acid reductoisomerase: Rxyl_3127.
  Alternative to steps 2-3: (S)-2-Acetolactate => (R)-2,3-Dihydroxy-3-methylbutanoate. (R)-2,3-Dihydroxy-3-methylbutanoate + NADP+ <=> (S)-2-Acetolactate + NADPH + H+ (R04439, EC 1.1.1.86). Catalysed by ketol-acid reductoisomerase: Rxyl_3127.
(4) (R)-2,3-Dihydroxy-3-methylbutanoate => 3-Methyl-2-oxobutanoic acid. (R)-2,3-Dihydroxy-3-methylbutanoate <=> 3-Methyl-2-oxobutanoic acid + H2O (R04441, EC 4.2.1.9). Catalysed by dihydroxy-acid dehydratase: Rxyl_0835, Rxyl_1326.
(5) 3-Methyl-2-oxobutanoic acid => L-Valine. L-Valine + 2-Oxoglutarate <=> 3-Methyl-2-oxobutanoic acid + L-Glutamate (R01214, EC 2.6.1.42). Catalysed by branched-chain amino acid aminotransferase: Rxyl_0760, Rxyl_3128.
(6) New starting compound: 2-Oxobutanoate => (S)-2-Aceto-2-hydroxybutanoate. Pyruvate + 2-Oxobutanoate <=> (S)-2-Aceto-2-hydroxybutanoate + CO2 (R08648, EC 2.2.1.6). Catalysed by acetolactate synthase I/II/III large subunit: Rxyl_2477, Rxyl_3125.
(7) (S)-2-Aceto-2-hydroxybutanoate <=> (R)-3-Hydroxy-3-methyl-2-oxopentanoate (R05069, EC 1.1.1.86). Catalysed by ketol-acid reductoisomerase: Rxyl_3127.
(8) (R)-3-Hydroxy-3-methyl-2-oxopentanoate <=> (R)-2,3-Dihydroxy-3-methylpentanoate. (R)-2,3-Dihydroxy-3-methylpentanoate + NADP+ <=> (R)-3-Hydroxy-3-methyl-2-oxopentanoate + NADPH + H+ (R05068, EC 1.1.1.86). Catalysed by ketol-acid reductoisomerase: Rxyl_3127.
(9) (R)-2,3-Dihydroxy-3-methylpentanoate => (S)-3-Methyl-2-oxopentanoic acid. (R)-2,3-Dihydroxy-3-methylpentanoate <=> (S)-3-Methyl-2-oxopentanoic acid + H2O (R05070, EC 4.2.1.9). Catalysed by dihydroxy-acid dehydratase: Rxyl_0835, Rxyl_1326.
(10) (S)-3-Methyl-2-oxopentanoic acid => L-Isoleucine. L-Isoleucine + 2-Oxoglutarate <=> (S)-3-Methyl-2-oxopentanoic acid + L-Glutamate (R02199, EC 2.6.1.42). Catalysed by branched-chain amino acid aminotransferase: Rxyl_0760, Rxyl_3128.

Reaction sequence 3 (genes listed for only part of it)
(1) Pyruvate => (R)-2-Methylmalate. Reaction R07399. No gene is listed for this step.
(2) (R)-2-Methylmalate => 2-Methylmaleate. (R)-2-Methylmalate <=> 2-Methylmaleate + H2O (R03896, EC 4.2.1.35). Catalysed by 3-isopropylmalate/(R)-2-methylmalate dehydratase large subunit: Rxyl_0278, Rxyl_1693; 3-isopropylmalate/(R)-2-methylmalate dehydratase small subunit: Rxyl_0279, Rxyl_1692.
(3) 2-Methylmaleate => D-erythro-3-Methylmalate. 2-Methylmaleate + H2O <=> D-erythro-3-Methylmalate (R03898, EC 4.2.1.35). Catalysed by 3-isopropylmalate/(R)-2-methylmalate dehydratase large subunit: Rxyl_0278, Rxyl_1693; 3-isopropylmalate/(R)-2-methylmalate dehydratase small subunit: Rxyl_0279, Rxyl_1692.
(4) D-erythro-3-Methylmalate => 2-Oxobutanoate. 2-Oxobutanoate + CO2 + NADH + H+ <=> D-erythro-3-Methylmalate + NAD+ (R00994, EC 1.1.1.85). Catalysed by 3-isopropylmalate dehydrogenase: Rxyl_3130.

Further reactions
  3-Methyl-2-oxobutanoic acid => L-Valine. L-Valine + H2O + NAD+ <=> 3-Methyl-2-oxobutanoic acid + Ammonia + NADH + H+ (R01434, EC 1.4.1.9). Catalysed by leucine dehydrogenase: Rxyl_2467.
  (S)-3-Methyl-2-oxopentanoic acid => L-Isoleucine. L-Isoleucine + NAD+ + H2O <=> (S)-3-Methyl-2-oxopentanoic acid + Ammonia + NADH + H+ (R02196, EC 1.4.1.9). Catalysed by leucine dehydrogenase: Rxyl_2467.
  L-Leucine <=> 4-Methyl-2-oxopentanoate. L-Leucine + H2O + NAD+ <=> 4-Methyl-2-oxopentanoate + Ammonia + NADH + H+ (R01088, EC 1.4.1.9). Catalysed by leucine dehydrogenase: Rxyl_2467.
  L-Leucine <=> 4-Methyl-2-oxopentanoate. L-Leucine + 2-Oxoglutarate <=> 4-Methyl-2-oxopentanoate + L-Glutamate (R01090, EC 2.6.1.42). Catalysed by branched-chain amino acid aminotransferase: Rxyl_0760, Rxyl_3128.

Name of this pathway: Valine, leucine and isoleucine biosynthesis - Rubrobacter xylanophilus
KEGG pathway rxy00290
Class: Metabolism > Amino acid metabolism

Modules complete in this genome
  Leucine biosynthesis, 2-oxoisovalerate => 2-oxoisocaproate (M00432)
